CDP-diacylglycerol biosynthesis in Thiobacillus denitrificans ATCC 25259

Class: Phospholipid metabolism. Proteins placed by automatic annotation (unreviewed entries).

Sub-pathway: CDP-diacylglycerol from sn-glycerol 3-phosphate
Step 3 of 3: phosphatidate cytidylyltransferase (EC 2.7.7.41). Genes: Tbd_0790 (Q3SKN4)
  a 1,2-diacyl-sn-glycero-3-phosphate + CTP + H(+) = a CDP-1,2-diacyl-sn-glycerol + diphosphate [RHEA:16229]
